Cobalamine/B12 biosynthesis in Pontibacillus chungwhensis HN14

Genome GCF_030166655.1 (Bacilli); 2 of 24 orthologous groups present.

- CobT2, Cobalamin biosynthesis cobaltochelatase CobT subunit (COG4547; EC 6.6.1.2): QNI29_RS08355 (WP_231415989.1, 314 aa)
- PduO, Cob(II)alamin adenosyltransferase (COG2096; EC 2.5.1.17): QNI29_RS03140 (WP_231419380.1, 185 aa)
Not found in this genome: CysG (COG0007), CobF (COG2243), CobJ (COG1010), CobM (COG2875), CobK (COG2099), CobL (COG2241), CobL (COG2242), CobH (COG2082), CobB (COG1797), CobN (COG1429), BtuR (COG2109), CobQ (COG1492), CbiB (COG1270), CobY (COG2266), CobU (COG2087), CobS (COG0368), CbiK (COG4822), SirB (COG2138), CbiG (COG2073), CbiD (COG1903), CobT (COG2038), CbiZ (COG1865)
